Protoheme biosynthesis in Scheffersomyces stipitis CBS 6054

Class: Porphyrin-containing compound metabolism. Proteins placed by automatic annotation (unreviewed entries).

Sub-pathway: protoheme from protoporphyrin-IX
Step 1 of 1: protoporphyrin ferrochelatase (EC 4.98.1.1). Genes: HEM15 (PICST_36859, A3LYF6)
  heme b + 2 H(+) = protoporphyrin IX + Fe(2+) [RHEA:22584]
